Glycosylphosphatidylinositol-anchor biosynthesis in Naasia lichenicola

Class: Glycolipid biosynthesis. Proteins placed by automatic annotation (unreviewed entries).

Other members. Genes: E6C64_16770 (A0A4S4FEB8)
